# SGPP2
Organism: Homo sapiens
Evidence: text mining, prediction, high-throughput screens or automatic expansion of pathway diagrams; not curated as such by hand
Identifier: Q8IWX5
Protein name: Sphingosine-1-phosphate phosphatase 2

Text-mined or predicted regulation:
Transcription factors without a cited paper, each regulates transcription of SGPP2: BCL11A, HDAC2, JUND, MAX, NANOG, POU5F1, RAD21, SIN3A, SP1, TCF12, USF1 [ENCODE-distal]; CTCF [ENCODE-distal, PAZAR, DoRothEA confidence D]; E2F4, EGR1, PRDM14 [PAZAR, DoRothEA confidence D]; NFKB1, ZEB1 [ENCODE-proximal]